A KEGG organism pathway
Organism: Kwoniella shivajii (Eukaryotes > Fungi > Basidiomycetes > Tremellomycetes)
Genes are placed on KEGG's reference pathway by orthology. The organism may not use every step.

## Reaction sequence 1
Step 1: Pyruvate => (S)-2-Acetolactate. (S)-2-Acetolactate + CO2 <=> 2 Pyruvate (R00226, EC 2.2.1.6). Catalysed by acetolactate synthase I/II/III large subunit: IL334_003248 (87955379); acetolactate synthase I/III small subunit: IL334_004923 (87957054).
Step 2: (S)-2-Acetolactate <=> 3-Hydroxy-3-methyl-2-oxobutanoic acid (R05071, EC 1.1.1.86). Catalysed by ketol-acid reductoisomerase: IL334_006005 (87958135).
Step 3: 3-Hydroxy-3-methyl-2-oxobutanoic acid <=> (R)-2,3-Dihydroxy-3-methylbutanoate. (R)-2,3-Dihydroxy-3-methylbutanoate + NADP+ <=> 3-Hydroxy-3-methyl-2-oxobutanoic acid + NADPH + H+ (R04440, EC 1.1.1.86). Catalysed by ketol-acid reductoisomerase: IL334_006005.
Alternative to steps 2-3: (S)-2-Acetolactate => (R)-2,3-Dihydroxy-3-methylbutanoate. (R)-2,3-Dihydroxy-3-methylbutanoate + NADP+ <=> (S)-2-Acetolactate + NADPH + H+ (R04439, EC 1.1.1.86). Catalysed by ketol-acid reductoisomerase: IL334_006005.
Step 4: (R)-2,3-Dihydroxy-3-methylbutanoate => 3-Methyl-2-oxobutanoic acid. (R)-2,3-Dihydroxy-3-methylbutanoate <=> 3-Methyl-2-oxobutanoic acid + H2O (R04441, EC 4.2.1.9). Catalysed by dihydroxy-acid dehydratase: IL334_002329 (87954460).
Step 5: 3-Methyl-2-oxobutanoic acid => L-Valine. L-Valine + 2-Oxoglutarate <=> 3-Methyl-2-oxobutanoic acid + L-Glutamate (R01214, EC 2.6.1.42). Catalysed by branched-chain amino acid aminotransferase: IL334_000012 (87952143), IL334_005067 (87957198).
Step 6: New starting compound: 2-Oxobutanoate => (S)-2-Aceto-2-hydroxybutanoate. Pyruvate + 2-Oxobutanoate <=> (S)-2-Aceto-2-hydroxybutanoate + CO2 (R08648, EC 2.2.1.6). Catalysed by acetolactate synthase I/II/III large subunit: IL334_003248; acetolactate synthase I/III small subunit: IL334_004923.
Step 7: (S)-2-Aceto-2-hydroxybutanoate <=> (R)-3-Hydroxy-3-methyl-2-oxopentanoate (R05069, EC 1.1.1.86). Catalysed by ketol-acid reductoisomerase: IL334_006005.
Step 8: (R)-3-Hydroxy-3-methyl-2-oxopentanoate <=> (R)-2,3-Dihydroxy-3-methylpentanoate. (R)-2,3-Dihydroxy-3-methylpentanoate + NADP+ <=> (R)-3-Hydroxy-3-methyl-2-oxopentanoate + NADPH + H+ (R05068, EC 1.1.1.86). Catalysed by ketol-acid reductoisomerase: IL334_006005.
Step 9: (R)-2,3-Dihydroxy-3-methylpentanoate => (S)-3-Methyl-2-oxopentanoic acid. (R)-2,3-Dihydroxy-3-methylpentanoate <=> (S)-3-Methyl-2-oxopentanoic acid + H2O (R05070, EC 4.2.1.9). Catalysed by dihydroxy-acid dehydratase: IL334_002329.
Step 10: (S)-3-Methyl-2-oxopentanoic acid => L-Isoleucine. L-Isoleucine + 2-Oxoglutarate <=> (S)-3-Methyl-2-oxopentanoic acid + L-Glutamate (R02199, EC 2.6.1.42). Catalysed by branched-chain amino acid aminotransferase: IL334_000012, IL334_005067.

## Reaction sequence 2
Step 1: 3-Methyl-2-oxobutanoic acid + Acetyl-CoA => alpha-Isopropylmalate. alpha-Isopropylmalate + CoA <=> Acetyl-CoA + 3-Methyl-2-oxobutanoic acid + H2O (R01213, EC 2.3.3.13). Catalysed by 2-isopropylmalate synthase: IL334_002328 (87954459).
Step 2: alpha-Isopropylmalate <=> (2R,3S)-3-Isopropylmalate. alpha-Isopropylmalate <=> 2-Isopropylmaleate + H2O (R03968, EC 4.2.1.33). Catalysed by 3-isopropylmalate dehydratase: IL334_003271 (87955402). Then: (2R,3S)-3-Isopropylmalate <=> 2-Isopropylmaleate + H2O (R04001, EC 4.2.1.33). Catalysed by 3-isopropylmalate dehydratase: IL334_003271.
Step 3: (2R,3S)-3-Isopropylmalate => 4-Methyl-2-oxopentanoate. (2R,3S)-3-Isopropylmalate + NAD+ <=> (2S)-2-Isopropyl-3-oxosuccinate + NADH + H+ (R04426, EC 1.1.1.85). Catalysed by 3-isopropylmalate dehydrogenase: IL334_000176 (87952307). Then: 4-Methyl-2-oxopentanoate + CO2 <=> (2S)-2-Isopropyl-3-oxosuccinate (R01652). Non-enzymatic.

## Further reactions
L-Threonine => 2-Oxobutanoate. L-Threonine <=> 2-Oxobutanoate + Ammonia (R00996, EC 4.3.1.19). Catalysed by threonine dehydratase: IL334_000657 (87952788), IL334_004516 (87956647); L-serine/L-threonine ammonia-lyase: IL334_001385 (87953516), IL334_007419 (87959549).
D-erythro-3-Methylmalate => 2-Oxobutanoate. 2-Oxobutanoate + CO2 + NADH + H+ <=> D-erythro-3-Methylmalate + NAD+ (R00994, EC 1.1.1.85). Catalysed by 3-isopropylmalate dehydrogenase: IL334_000176.
L-Leucine <=> 4-Methyl-2-oxopentanoate. L-Leucine + 2-Oxoglutarate <=> 4-Methyl-2-oxopentanoate + L-Glutamate (R01090, EC 2.6.1.42). Catalysed by branched-chain amino acid aminotransferase: IL334_000012, IL334_005067.

Name of this pathway: Valine, leucine and isoleucine biosynthesis - Kwoniella shivajii
KEGG pathway ksh00290
Class: Metabolism > Amino acid metabolism

## Modules complete in this genome
Valine/isoleucine biosynthesis, pyruvate => valine / 2-oxobutanoate => isoleucine (M00019)
Isoleucine biosynthesis, threonine => 2-oxobutanoate => isoleucine (M00570)
Leucine biosynthesis, 2-oxoisovalerate => 2-oxoisocaproate (M00432)
